Pathway: Cholesterol metabolism - Mustela putorius furo (domestic ferret)
KEGG pathway mpuf04979
Organism: Mustela putorius furo (domestic ferret) (Eukaryotes > Animals > Mammals > Carnivora)
Genes are placed on KEGG's reference pathway by orthology. The organism may not use every step.
Class: Organismal Systems > Digestive system

Interactions and regulation (reference wiring, genes placed by orthology)
  Key: -> activation, -| inhibition, => induced expression, =| repressed expression, --- binding, -+- dissociation, ..> indirect effect, -/- lost interaction, ... state change.
  APOC2 -> LPL
  ABCA1 --- APOA1
  APOA1 -> LCAT
  APOC1 -> LCAT
  APOH -> LPL
  ANGPTL8 -> ANGPTL3/ANGPTL4
  ANGPTL3/ANGPTL4 -| LPL
  APOA1 --- ABCA1
  APOB --- SORT1; LDLR
  LDLRAP1 --- LDLR
  APOE --- LRP1/LRP2
  LRPAP1 -| LRP1/LRP2
  MYLIP ubiquitinates LDLR
  STARD3 --- VAPA/VAPB
  NPC1 --- OSBPL5
  STARD3 --- VDAC1/VDAC2/VDAC3
  VDAC1/VDAC2/VDAC3 --- TSPO2/TSPO
  TSPO2/TSPO --- VDAC1/VDAC2/VDAC3
  VDAC1/VDAC2/VDAC3 --- STAR
  SORT1 --- APOB

Genes
  101690391: sterol 26-hydroxylase, mitochondrial [K00488; EC 1.14.15.15]
  101675165: cholesterol 7-alpha-monooxygenase [K00489; EC 1.14.14.23]
  SOAT2 (101687685): sterol O-acyltransferase 2 [K00637; EC 2.3.1.26]
  SOAT1 (101693044): sterol O-acyltransferase 1 [K00637; EC 2.3.1.26]
  LCAT (101671691): phosphatidylcholine-sterol acyltransferase isoform X1 [K00650; EC 2.3.1.43]
  LIPA (101677401): lysosomal acid lipase\/cholesteryl ester hydrolase isoform X2 [K01052; EC 3.1.1.13]
  LPL (101692638): lipoprotein lipase [K01059; EC 3.1.1.34]
  APOE (101679716): apolipoprotein E [K04524]
  LRP1 (101676484): low-density lipoprotein receptor-related protein 1 (alpha-2-macroglobulin receptor) [K04550]
  ABCA1 (101679430): ATP-binding cassette sub-family A member 1 isoform X2 [K05641]
  ABCB11 (101691549): bile salt export pump isoform X1 [K05664]
  ABCG5 (101670224): ATP-binding cassette sub-family G member 5 isoform X1 [K05683]
  ABCG8 (101671730): ATP-binding cassette sub-family G member 8 isoform X1 [K05684]
  TSPO2 (101677810): translocator protein 2 isoform X1 [K05770]
  TSPO (101689010): translocator protein [K05770]
  VDAC1 (101679422): voltage-dependent anion-selective channel protein 1 [K05862]
  VAPA (101690888): vesicle-associated membrane protein-associated protein A [K06096]
  LRP2 (101692867): low density lipoprotein-related protein 2 [K06233]
  CD36 (101675546): platelet glycoprotein 4 [K06259]
  APOA1 (101689587): apolipoprotein A-I [K08757]
  APOA2 (101675396): apolipoprotein A-II [K08758]
  APOC3 (101689290): apolipoprotein C-III [K08759]
  APOA4 (101689015): apolipoprotein A-IV [K08760]
  PLTP (101679831): phospholipid transfer protein [K08761]
  ANGPTL4 (101684974): angiopoietin-like 4 [K08767]
  MYLIP (101675637): E3 ubiquitin-protein ligase MYLIP [K10637; EC 2.3.2.27]
  VAPB (101691521): vesicle-associated membrane protein-associated protein B/C isoform X1 [K10707]
  NPC1 (101678809): Niemann-Pick C1 protein [K12385]
  SORT1 (101687956): sortilin [K12388]
  LDLR (101671487): low-density lipoprotein receptor [K12473]
  LDLRAP1 (101687071): low density lipoprotein receptor adapter protein 1 [K12474]
  NPC2 (101693403): epididymal secretory protein E1 [K13443]
  SCARB1 (101680263): scavenger receptor class B, member 1 [K13885]
  NCEH1 (101675619): neutral cholesterol ester hydrolase 1 [K14349; EC 3.1.1.-]
  APOB (101685264): apolipoprotein B [K14462]
  VDAC2 (101674296): voltage-dependent anion-selective channel protein 2 isoform X1 [K15040]
  VDAC3 (101687790): voltage-dependent anion-selective channel protein 3 isoform X1 [K15041]
  STAR (101670147): steroidogenic acute regulatory protein, mitochondrial [K16931]
  APOH (101679051): beta-2-glycoprotein 1 [K17305]
  OSBPL5 (101677314): oxysterol-binding protein-related protein 5 [K20464]
  LIPC (101673479): hepatic triacylglycerol lipase [K22283; EC 3.1.1.3]
  LIPG (101688174): endothelial lipase [K22284; EC 3.1.1.3]
  APOC1 (101679033): apolipoprotein C-I [K22286]
  APOC2 (101678022): apolipoprotein C-II [K22287]
  ANGPTL3 (101690165): angiopoietin-like 3 [K22288]
  ANGPTL8 (101670309): angiopoietin-like 8 [K22289]
  LRPAP1 (101676974): alpha-2-macroglobulin receptor-associated protein [K22290]
  STARD3 (101670066): stAR-related lipid transfer protein 3 [K22291]
  STARD3NL (101693335): MLN64 N-terminal domain homolog isoform X2 [K28800]
